L-proline degradation into L-glutamate in Calocera cornea HHB12733

Class: Amino-acid degradation. Proteins placed by automatic annotation (unreviewed entries).

Sub-pathway: L-glutamate from L-proline
Step 2 of 2: L-glutamate gamma-semialdehyde dehydrogenase (EC 1.2.1.88). Genes: CALCODRAFT_504878 (A0A165C645)
  L-glutamate 5-semialdehyde + NAD(+) + H2O = L-glutamate + NADH + 2 H(+) [RHEA:30235]
